Glucan Metabolism in Asticcacaulis biprosthecum C19
Subsystem of EMBL GEMs Asticcacaulis biprosthecum C19, a genome-scale metabolic model of Asticcacaulis biprosthecum C19. It holds 5 reactions and 4 genes.
The model file names no subsystems; reactions are grouped by the subsystem or pathway that their identifiers have in BiGG, VMH, KEGG or MetaCyc, so a group may be only a fragment of its pathway.

- 3 H2O + Beta-1,3/1,4-glucan (Barley, n=4, Glc beta1->3,4 Glc) -> 4 D-Glucose in the cytosol. Glucan hydrolysis by beta-1,4- and beta-1,3 glucosidase, encoded by WP_006273642.1 or WP_006273999.1 or WP_006275317.1.
- 5 H2O + Beta-1,3/1,4-glucan (Barley, n=6, Glc beta1->3,4 Glc) -> 6 D-Glucose in the cytosol. Glucan hydrolysis by beta-1,4- and beta-1,3 glucosidase, encoded by WP_006273642.1 or WP_006273999.1 or WP_006275317.1.
- 249 H2O + Beta-1,3/1,4-glucan (Barley, n=1500, Glc beta1->3,4 Glc) -> 250 Beta-1,3/1,4-glucan (Barley, n=6, Glc beta1->3,4 Glc) in the extracellular space. Glucan hydrolysis by beta-1,4- and beta-1,3 glucosidase, encoded by WP_006275328.1.
- 309 H2O + Beta-1,3/1,4-glucan (Barley, n=1500, Glc beta1->3,4 Glc) -> 180 Beta-1,3/1,4-glucan (Barley, n=4, Glc beta1->3,4 Glc) + 130 Beta-1,3/1,4-glucan (Barley, n=6, Glc beta1->3,4 Glc) in the extracellular space. Glucan hydrolysis by beta-1,4- and beta-1,3 glucosidase, encoded by WP_006275328.1.
- 374 H2O + Beta-1,3/1,4-glucan (Barley, n=1500, Glc beta1->3,4 Glc) -> 375 Beta-1,3/1,4-glucan (Barley, n=4, Glc beta1->3,4 Glc) in the extracellular space. Glucan hydrolysis by beta-1,4- and beta-1,3 glucosidase, encoded by WP_006275328.1.